# Glyoxylate and dicarboxylate metabolism - Streptomyces cavourensis
KEGG pathway scav00630
Organism: Streptomyces cavourensis (Prokaryotes > Bacteria > Actinomycetota > Streptomyces)
Derived from the reference map by orthology, which does not show that the pathway is active here.
Class: Metabolism > Carbohydrate metabolism

[Glyoxylate cycle (module M00012, complete in this genome)]
1) Acetyl-CoA + Oxaloacetate <=> Citrate. Citrate + CoA <=> Acetyl-CoA + H2O + Oxaloacetate (R00351, EC 2.3.3.1, 2.3.3.5). Catalysed by citrate synthase: CVT27_10105, CVT27_14200, CVT27_19600, CVT27_26445, CVT27_26450, CVT27_30535.
2) Citrate <=> cis-Aconitate. Citrate <=> cis-Aconitate + H2O (R01325, EC 4.2.1.3). Catalysed by aconitate hydratase: acnA (CVT27_14205), acnA (CVT27_27265).
3) cis-Aconitate <=> Isocitrate. Isocitrate <=> cis-Aconitate + H2O (R01900, EC 4.2.1.3). Catalysed by aconitate hydratase: acnA.
4) Isocitrate => Glyoxylate. Isocitrate <=> Succinate + Glyoxylate (R00479, EC 4.1.3.1). Catalysed by isocitrate/methylisocitrate lyase: CVT27_00855.
5) Acetyl-CoA + Glyoxylate <=> (S)-Malate. (S)-Malate + CoA <=> Acetyl-CoA + H2O + Glyoxylate (R00472, EC 2.3.3.9). Catalysed by malate synthase: CVT27_00850, CVT27_28280.
6) (S)-Malate <=> Oxaloacetate. (S)-Malate + NAD+ <=> Oxaloacetate + NADH + H+ (R00342, EC 1.1.1.37). Catalysed by malate dehydrogenase: CVT27_21355.

[Propanoyl-CoA metabolism, propanoyl-CoA => succinyl-CoA (module M00741, complete in this genome)]
1) Propanoyl-CoA => (S)-Methylmalonyl-CoA. ATP + Propanoyl-CoA + HCO3- <=> ADP + Orthophosphate + (S)-Methylmalonyl-CoA (R01859, EC 6.4.1.3). Catalysed by acetyl-CoA/propionyl-CoA/long-chain acyl-CoA carboxylase, biotin carboxylase, biotin carboxyl carrier protein: CVT27_18190, CVT27_21785; propionyl-CoA/long-chain acyl-CoA carboxylase carboxyl transferase subunit: CVT27_21810; acyl-CoA carboxylase epsilon subunit: CVT27_21805.
2) (S)-Methylmalonyl-CoA => (R)-Methylmalonyl-CoA. (R)-Methylmalonyl-CoA <=> (S)-Methylmalonyl-CoA (R02765, EC 5.1.99.1). Catalysed by methylmalonyl-CoA/ethylmalonyl-CoA epimerase: mce (CVT27_24080).
3) (R)-Methylmalonyl-CoA <=> Succinyl-CoA (R00833, EC 5.4.99.2). Catalysed by methylmalonyl-CoA mutase: CVT27_00755, CVT27_00760.

[Further reactions]
- Acetyl-CoA => Acetoacetyl-CoA. 2 Acetyl-CoA <=> CoA + Acetoacetyl-CoA (R00238, EC 2.3.1.16, 2.3.1.9). Catalysed by acetyl-CoA C-acetyltransferase: CVT27_00480, CVT27_06740, CVT27_08430, CVT27_11960, CVT27_13300, CVT27_24085, CVT27_27855, CVT27_29865.
- (2S)-Ethylmalonyl-CoA <=> (2R)-Ethylmalonyl-CoA (R09979, EC 5.1.99.1). Catalysed by methylmalonyl-CoA/ethylmalonyl-CoA epimerase: mce.
- (2R)-Ethylmalonyl-CoA <=> (2S)-Methylsuccinyl-CoA (R09292, EC 5.4.99.63). Catalysed by ethylmalonyl-CoA mutase: CVT27_29035.
- 2-Phosphoglycolate => Glycolate. 2-Phosphoglycolate + H2O <=> Glycolate + Orthophosphate (R01334, EC 3.1.3.18). Catalysed by phosphoglycolate phosphatase: CVT27_10960, CVT27_19040.
- Glycolate + Oxygen <=> Glyoxylate + Hydrogen peroxide (R00475, EC 1.1.3.15). Catalysed by glycolate dehydrogenase FAD-linked subunit: CVT27_11180.
- Hydrogen peroxide => Oxygen. 2 Hydrogen peroxide <=> Oxygen + 2 H2O (R00009, EC 1.11.1.6). Catalysed by catalase: CVT27_01445, CVT27_23175, CVT27_25095, CVT27_28155.
- Glycine => L-Serine. 5,10-Methylenetetrahydrofolate + Glycine + H2O <=> Tetrahydrofolate + L-Serine (R00945, EC 2.1.2.1). Catalysed by glycine hydroxymethyltransferase: CVT27_23925, CVT27_24675, glyA (CVT27_28125).
- Glycine => Ammonia. Glycine + Tetrahydrofolate + NAD+ <=> 5,10-Methylenetetrahydrofolate + Ammonia + CO2 + NADH + H+ (R01221, EC 1.4.1.27). Catalysed by glycine cleavage system P protein (glycine dehydrogenase): CVT27_03495; dihydrolipoyl dehydrogenase: lpdA (CVT27_07570); glycine cleavage system T protein (aminomethyltransferase): gcvT (CVT27_24685); glycine cleavage system H protein: gcvH (CVT27_24680).
- L-Glutamate => L-threo-3-Methylaspartate. L-threo-3-Methylaspartate <=> L-Glutamate (R00262, EC 5.4.99.1). Catalysed by methylaspartate mutase sigma subunit: CVT27_19870; methylaspartate mutase epsilon subunit: CVT27_19875.
- Glyoxylate => 2-Hydroxy-3-oxopropanoate. 2 Glyoxylate <=> 2-Hydroxy-3-oxopropanoate + CO2 (R00013, EC 4.1.1.47). Catalysed by tartronate-semialdehyde synthase: gcl (CVT27_28090).
- 2-Oxoglutarate + Glyoxylate => 2-Hydroxy-3-oxoadipate. 2-Hydroxy-3-oxoadipate + CO2 <=> 2-Oxoglutarate + Glyoxylate (R00474, EC 2.2.1.5). Catalysed by multifunctional 2-oxoglutarate metabolism enzyme: kgd (CVT27_23620).
- Glycolate => Glyoxylate. Glycolate + Acceptor <=> Glyoxylate + Reduced acceptor (R00476, EC 1.1.99.14). Catalysed by glycolate dehydrogenase FAD-linked subunit: CVT27_11180.
- L-Glutamate => L-Glutamine. ATP + L-Glutamate + Ammonia <=> ADP + Orthophosphate + L-Glutamine (R00253, EC 6.3.1.2). Catalysed by glutamine synthetase: CVT27_02365, glnA (CVT27_07645), CVT27_07710, glnA (CVT27_07920).
- Hydroxypyruvate <=> 2-Hydroxy-3-oxopropanoate (R01394, EC 5.3.1.22). Catalysed by hydroxypyruvate isomerase: CVT27_28165.
- D-Glycerate <=> 2-Hydroxy-3-oxopropanoate. D-Glycerate + NAD+ <=> 2-Hydroxy-3-oxopropanoate + NADH + H+ (R01745, EC 1.1.1.60). Catalysed by 2-hydroxy-3-oxopropionate reductase: CVT27_28160.
- D-Glycerate <=> 2-Hydroxy-3-oxopropanoate. D-Glycerate + NADP+ <=> 2-Hydroxy-3-oxopropanoate + NADPH + H+ (R01747, EC 1.1.1.60). Catalysed by 2-hydroxy-3-oxopropionate reductase: CVT27_28160.
- D-Glycerate => 2-Phospho-D-glycerate. D-Glycerate + ATP <=> 2-Phospho-D-glycerate + ADP (R08572, EC 2.7.1.165). Catalysed by glycerate 2-kinase: CVT27_28960.
- Acetate => Acetyl-CoA. ATP + Acetate + CoA <=> AMP + Diphosphate + Acetyl-CoA (R00235, EC 6.2.1.1). Catalysed by acetyl-CoA synthetase: acs (CVT27_14365), CVT27_19885, CVT27_28065.
- 4-Hydroxy-2-oxoglutarate <=> Pyruvate + Glyoxylate (R00470, EC 4.1.3.42). Catalysed by 2-dehydro-3-deoxyphosphogluconate aldolase / (4S)-4-hydroxy-2-oxoglutarate aldolase: CVT27_08180.
- N-Formylderivatives => Formate. 10-Formyltetrahydrofolate + H2O <=> Formate + Tetrahydrofolate (R00944, EC 3.5.1.10). Catalysed by formyltetrahydrofolate deformylase: purU (CVT27_19725).

[Modules complete in this genome]
- Glyoxylate cycle (M00012)
- Propanoyl-CoA metabolism, propanoyl-CoA => succinyl-CoA (M00741)
- Glycine cleavage system (M00621)
